A KEGG organism pathway
Organism: Thiomicrorhabdus sediminis (Prokaryotes > Bacteria > other Gammaproteobacteria > Thiomicrorhabdus)
Genes are placed on KEGG's reference pathway by orthology. The organism may not use every step.

Genes
FE785_06050: transcription-repair coupling factor [K03723; EC 5.6.2.4]
uvrA (FE785_01715): excinuclease ABC subunit UvrA [K03701]
uvrB (FE785_02450): excinuclease ABC subunit UvrB [K03702]
uvrC (FE785_06270): excinuclease ABC subunit UvrC [K03703]
FE785_03595: DNA helicase UvrD [K03657; EC 5.6.2.4]
uvrD (FE785_10120): DNA helicase II [K03657; EC 5.6.2.4]
polA (FE785_00125): DNA polymerase I [K02335; EC 2.7.7.7]
ligA (FE785_05655): NAD-dependent DNA ligase LigA [K01972; EC 6.5.1.2]

Name of this pathway: Nucleotide excision repair - Thiomicrorhabdus sediminis
KEGG pathway thig03420
Class: Genetic Information Processing > Replication and repair

Nucleotide excision repair (NER) is a mechanism to recognize and repair bulky DNA damage caused by compounds, environmental carcinogens, and exposure to UV-light. In humans hereditary defects in the NER pathway are linked to at least three diseases: xeroderma pigmentosum (XP), Cockayne syndrome (CS), and trichothiodystrophy (TTD). The repair of damaged DNA involves at least 30 polypeptides within two different sub-pathways of NER known as transcription-coupled repair (TCR-NER) and global genome repair (GGR-NER). TCR refers to the expedited repair of lesions located in the actively transcribed strand of genes by RNA polymerase II (RNAP II). In GGR-NER the first step of damage recognition involves XPC-hHR23B complex together with XPE complex (in prokaryotes, uvrAB complex). The following steps of GGR-NER and TCR-NER are similar.
